MapMan bin: Multi-process regulation > phosphatidylinositol and inositol phosphate system > biosynthesis > inositol phosphate kinase activities > inositol pentakisphosphate kinase (IPK1)
Species: Chlamydomonas reinhardtii
Database: MapMan bin assignment (PLAZA 5.0)
Identifier: 27.5.1.5.1
Parent bin: Multi-process regulation > phosphatidylinositol and inositol phosphate system > biosynthesis > inositol phosphate kinase activities

Genes assigned to this bin (1):
- CHLRE_04g229000v5 (uncharacterized protein)
